spermine biosynthesis

Organism: Panicum hallii
Source: PhalliiCyc enzyme list, placed on PMN pathways by enzyme name (computationally predicted pathway/genome database)

Identifier: ARGSPECAT-PWY
Pathway class: Amide, Amidine, Amine, and Polyamine Biosynthesis
Part of: superpathway of polyamine biosynthesis
Linked pathways: spermine -> β-alanine biosynthesis; S-adenosyl-L-methionine -> S-adenosyl-L-methionine biosynthesis; spermidine -> spermidine biosynthesis I
Evidence in the reference record: experimental
References: PMID 3157043, 9573363

Summary (from the reference record of this pathway):
General Information: The polyamines (the most common of which are putrescine, spermidine and spermine) are a group of positively charged organic polycations that are involved in many biological processes, including binding to nucleic acids, stabilizing membranes, and stimulating several enzymes. In plants, polyamines have been involved in senescence and morphogenesis [PMID 11537482]. Their specific molecular functions in vivo are however not yet fully understood. putrescine and spermidine are found in all life forms, and spermine is found mostly in eukaryotes. spermine is formed by the addition of a propylamine moiety to spermidine, catalyzed by an aminopropyltransferase termed spermine synthase. The propylamine group is transferred from S-adenosyl 3-(methylthio)propylamine, which is produced by the action of the pyruvoyl-containing enzyme adenosylmethionine decarboxylase. The other product of the aminopropyltransferase reaction is S-methyl-5'-thioadenosine (MTA), which is recycled back to L-methionine.

Reaction steps:
1. S-adenosyl-L-methionine + H+ => S-adenosyl 3-(methylsulfanyl)propylamine + CO2 (EC 4.1.1.50; SAMDECARB-RXN)
   enzyme: S-adenosylmethionine decarboxylase, encoded by Pahal.1G303200, Pahal.7G206900, Pahal.3G113800, Pahal.2G269900
2. spermidine + S-adenosyl 3-(methylsulfanyl)propylamine => H+ + spermine + S-methyl-5'-thioadenosine (EC 2.5.1.22; SPERMINE-SYNTHASE-RXN)
   enzyme: spermine synthase, encoded by Pahal.6G267200, Pahal.2G282200, Pahal.1G120900, Pahal.4G206400

Genes (8): Pahal.1G303200, Pahal.7G206900, Pahal.3G113800, Pahal.2G269900, Pahal.6G267200, Pahal.2G282200, Pahal.1G120900, Pahal.4G206400
